MapMan bin: Protein homeostasis > autophagy > nucleation complexes
Species: Vanilla planifolia
Database: MapMan bin assignment (PLAZA 5.0)
Identifier: 19.3.2
Parent bin: Protein homeostasis > autophagy
Child terms with annotated genes: Protein homeostasis > autophagy > nucleation complexes > phosphatidylinositol 3-kinase component VPS34/PI3K (2); Protein homeostasis > autophagy > nucleation complexes > regulatory component VPS30/ATG6 (1); Protein homeostasis > autophagy > nucleation complexes > auxiliary ATG6-stability component TRAF1 (3); Protein homeostasis > autophagy > nucleation complexes > complex-I component ATG14 (1); Protein homeostasis > autophagy > nucleation complexes > complex-II component VPS38/UVRAG (1)

Protein homeostasis > autophagy > nucleation complexes > phosphatidylinositol 3-kinase component VPS34/PI3K (2):
HPP92_021387 HPP92_021388

Protein homeostasis > autophagy > nucleation complexes > regulatory component VPS30/ATG6 (1):
- HPP92_011453

Protein homeostasis > autophagy > nucleation complexes > auxiliary ATG6-stability component TRAF1 (3):
HPP92_010260, HPP92_015885, HPP92_010253

Protein homeostasis > autophagy > nucleation complexes > complex-I component ATG14 (1):
HPP92_009232

Protein homeostasis > autophagy > nucleation complexes > complex-II component VPS38/UVRAG (1):
- HPP92_017061
